# Vesicle trafficking > post-Golgi trafficking > clathrin coated vesicle (CCV) machinery > AP-5 cargo adaptor complex > large subunit zeta (AP5Z)

Organism: Allium sativum
Source: MapMan bin assignment (PLAZA 5.0)

Genes assigned to this bin (1):
- Asa4G00886

Identifier: 22.3.1.6.1
Parent bin: Vesicle trafficking > post-Golgi trafficking > clathrin coated vesicle (CCV) machinery > AP-5 cargo adaptor complex
